Glycogen biosynthesis in Novosphingobium flavum

Class: Glycan biosynthesis. Proteins placed by automatic annotation (unreviewed entries).

Member: glucose-1-phosphate adenylyltransferase (EC 2.7.7.27). Genes: glgC (H7F51_18355, A0A7X1KNL8)
  alpha-D-glucose 1-phosphate + ATP + H(+) = ADP-alpha-D-glucose + diphosphate [RHEA:12120]
Member: starch synthase (EC 2.4.1.21). Genes: glgA (H7F51_18350, A0A7X1KNA4)
  [(1->4)-alpha-D-glucosyl](n) + ADP-alpha-D-glucose = [(1->4)-alpha-D-glucosyl](n+1) + ADP + H(+) [RHEA:18189]
Other members. Genes: glgB (H7F51_18360, A0A7X1FV15)
